Glyoxylate and dicarboxylate metabolism - Nitrosospira lacus
KEGG pathway nlc00630
Organism: Nitrosospira lacus (Prokaryotes > Bacteria > Betaproteobacteria > Nitrosospira)
The steps and any description are KEGG's general ones. This genome's genes are matched to them by orthology.
Class: Metabolism > Carbohydrate metabolism

Glyoxylate cycle (module M00012, partly present):
Step 1: Acetyl-CoA + Oxaloacetate <=> Citrate. Citrate + CoA <=> Acetyl-CoA + H2O + Oxaloacetate (R00351, EC 2.3.3.1). Catalysed by citrate synthase: gltA (EBAPG3_006355), EBAPG3_006535.
Step 2: Citrate <=> cis-Aconitate. Citrate <=> cis-Aconitate + H2O (R01325, EC 4.2.1.3). Catalysed by aconitate hydratase: acnA (EBAPG3_006585).
Step 3: cis-Aconitate <=> Isocitrate. Isocitrate <=> cis-Aconitate + H2O (R01900, EC 4.2.1.3). Catalysed by aconitate hydratase: acnA.
Step 4: Isocitrate => Glyoxylate. Reaction R00479. No gene is listed for this step.
Step 5: Acetyl-CoA + Glyoxylate => (S)-Malate. L-Malyl-CoA <=> Acetyl-CoA + Glyoxylate (R00473, EC 4.1.3.24). Catalysed by malyl-CoA/(S)-citramalyl-CoA lyase: EBAPG3_012580. Then: L-Malyl-CoA + H2O <=> (S)-Malate + CoA (R10612). No gene is listed for this reaction.
Step 6: (S)-Malate <=> Oxaloacetate. (S)-Malate + NAD+ <=> Oxaloacetate + NADH + H+ (R00342, EC 1.1.1.37). Catalysed by malate dehydrogenase: EBAPG3_006400, EBAPG3_006530.

Further reactions:
- L-erythro-3-Methylmalyl-CoA => Propanoyl-CoA + Glyoxylate. Propanoyl-CoA + Glyoxylate <=> L-erythro-3-Methylmalyl-CoA (R00934, EC 4.1.3.24). Catalysed by malyl-CoA/(S)-citramalyl-CoA lyase: EBAPG3_012580.
- D-Ribulose 1,5-bisphosphate => 2-Phosphoglycolate + 3-Phospho-D-glycerate. D-Ribulose 1,5-bisphosphate + Oxygen <=> 3-Phospho-D-glycerate + 2-Phosphoglycolate (R03140, EC 4.1.1.39). Catalysed by ribulose-bisphosphate carboxylase large chain: rbcL (EBAPG3_001975), rbcL (EBAPG3_005575); ribulose-bisphosphate carboxylase small chain: EBAPG3_001970, EBAPG3_005570.
- 2-Phosphoglycolate => Glycolate. 2-Phosphoglycolate + H2O <=> Glycolate + Orthophosphate (R01334, EC 3.1.3.18). Catalysed by phosphoglycolate phosphatase: EBAPG3_000220.
- Glycolate + Oxygen <=> Glyoxylate + Hydrogen peroxide (R00475, EC 1.1.3.15). Catalysed by glycolate dehydrogenase FAD-linked subunit: EBAPG3_001880; glycolate dehydrogenase FAD-binding subunit: EBAPG3_001875; glycolate dehydrogenase iron-sulfur subunit: EBAPG3_001870, EBAPG3_003790.
- Glyoxylate + L-Glutamate => 2-Oxoglutarate + Glycine. Glycine + 2-Oxoglutarate <=> Glyoxylate + L-Glutamate (R00372, EC 2.6.1.44). Catalysed by alanine-glyoxylate transaminase / serine-glyoxylate transaminase / serine-pyruvate transaminase: EBAPG3_003685.
- Glyoxylate => Glycine. L-Alanine + Glyoxylate <=> Pyruvate + Glycine (R00369, EC 2.6.1.44). Catalysed by alanine-glyoxylate transaminase / serine-glyoxylate transaminase / serine-pyruvate transaminase: EBAPG3_003685.
- Glycine => L-Serine. 5,10-Methylenetetrahydrofolate + Glycine + H2O <=> Tetrahydrofolate + L-Serine (R00945, EC 2.1.2.1). Catalysed by glycine hydroxymethyltransferase: glyA (EBAPG3_002540).
- L-Serine + Glyoxylate <=> Hydroxypyruvate + Glycine (R00588, EC 2.6.1.45). Catalysed by alanine-glyoxylate transaminase / serine-glyoxylate transaminase / serine-pyruvate transaminase: EBAPG3_003685.
- Hydroxypyruvate => D-Glycerate. D-Glycerate + NAD+ <=> Hydroxypyruvate + NADH + H+ (R01388, EC 1.1.1.29). Catalysed by glycerate dehydrogenase: EBAPG3_011935.
- Glycine => Ammonia. Glycine + Tetrahydrofolate + NAD+ <=> 5,10-Methylenetetrahydrofolate + Ammonia + CO2 + NADH + H+ (R01221, EC 1.4.1.27). Catalysed by glycine cleavage system P protein (glycine dehydrogenase) subunit 1: EBAPG3_001675; glycine cleavage system P protein (glycine dehydrogenase) subunit 2: EBAPG3_001685; dihydrolipoyl dehydrogenase: EBAPG3_013380, lpdA (EBAPG3_004765), lpdA (EBAPG3_006340); glycine cleavage system T protein (aminomethyltransferase): gcvT (EBAPG3_001665); glycine cleavage system H protein: gcvH (EBAPG3_001670).
- (S)-Malate => L-Malyl-CoA. ATP + (S)-Malate + CoA <=> ADP + Orthophosphate + L-Malyl-CoA (R01256, EC 6.2.1.9). Catalysed by malate-CoA ligase subunit alpha: EBAPG3_012570; malate-CoA ligase subunit beta: EBAPG3_012575.
- Glycolate => Glyoxylate. Glycolate + Acceptor <=> Glyoxylate + Reduced acceptor (R00476, EC 1.1.99.14). Catalysed by glycolate dehydrogenase FAD-linked subunit: EBAPG3_001880; glycolate dehydrogenase FAD-binding subunit: EBAPG3_001875; glycolate dehydrogenase iron-sulfur subunit: EBAPG3_001870, EBAPG3_003790.
- Glycolate <=> Glyoxylate. Glycolate + NAD+ <=> Glyoxylate + NADH + H+ (R00717, EC 1.1.1.29). Catalysed by glycerate dehydrogenase: EBAPG3_011935.
- L-Glutamate => L-Glutamine. ATP + L-Glutamate + Ammonia <=> ADP + Orthophosphate + L-Glutamine (R00253, EC 6.3.1.2). Catalysed by glutamine synthetase: glnA (EBAPG3_014620).
- D-Glycerate <=> 2-Hydroxy-3-oxopropanoate. D-Glycerate + NAD+ <=> 2-Hydroxy-3-oxopropanoate + NADH + H+ (R01745, EC 1.1.1.60). Catalysed by 2-hydroxy-3-oxopropionate reductase: EBAPG3_001885.
- D-Glycerate <=> 2-Hydroxy-3-oxopropanoate. D-Glycerate + NADP+ <=> 2-Hydroxy-3-oxopropanoate + NADPH + H+ (R01747, EC 1.1.1.60). Catalysed by 2-hydroxy-3-oxopropionate reductase: EBAPG3_001885.
- D-Glycerate => 2-Phospho-D-glycerate. D-Glycerate + ATP <=> 2-Phospho-D-glycerate + ADP (R08572, EC 2.7.1.165). Catalysed by glycerate 2-kinase: EBAPG3_014285.
- Acetate => Acetyl-CoA. ATP + Acetate + CoA <=> AMP + Diphosphate + Acetyl-CoA (R00235, EC 6.2.1.1). Catalysed by acetyl-CoA synthetase: acs (EBAPG3_012045), EBAPG3_014425.

Modules complete in this genome:
- Glycine cleavage system (M00621)
